Organism: Pontimonas salivibrio. Proteins placed by automatic annotation (unreviewed entries).

Other members. Genes: efp (C3B54_111105, A0A2L2BQY3)

Pathway: polypeptide chain elongation (protein biosynthesis) in Pontimonas salivibrio.
